Arginine biosynthesis - Terrisporobacter glycolicus
KEGG pathway tgc00220
Organism: Terrisporobacter glycolicus (Prokaryotes > Bacteria > Clostridia > Terrisporobacter)
The steps and any description are KEGG's general ones. This genome's genes are matched to them by orthology.
Only part of this genome's gene assignments is listed here.
Class: Metabolism > Amino acid metabolism

Urea cycle (module M00029, partly present):
1) Ammonia => Carbamoyl phosphate. Reaction R00149.
2) Carbamoyl phosphate + L-Ornithine => L-Citrulline. Reaction R01398.
3) L-Citrulline + L-Aspartate => N-(L-Arginino)succinate. ATP + L-Citrulline + L-Aspartate <=> AMP + Diphosphate + N-(L-Arginino)succinate (R01954, EC 6.3.4.5). Catalysed by argininosuccinate synthase: L0P85_09495.
4) N-(L-Arginino)succinate => L-Arginine + Fumarate. N-(L-Arginino)succinate <=> Fumarate + L-Arginine (R01086, EC 4.3.2.1). Catalysed by argininosuccinate lyase: argH (L0P85_14705).
5) L-Arginine => L-Ornithine + Urea. L-Arginine + H2O <=> L-Ornithine + Urea (R00551, EC 3.5.3.1). Catalysed by arginase: L0P85_07940.

Further reactions:
* Ammonia => L-Glutamine. ATP + L-Glutamate + Ammonia <=> ADP + Orthophosphate + L-Glutamine (R00253, EC 6.3.1.2). Catalysed by glutamine synthetase: L0P85_06810, L0P85_12355.
* L-Glutamine => Ammonia. L-Glutamine + H2O <=> L-Glutamate + Ammonia (R00256, EC 3.5.1.2). Catalysed by glutaminase: glsA (L0P85_17090).
* 2-Oxoglutarate => L-Glutamate. L-Aspartate + 2-Oxoglutarate <=> Oxaloacetate + L-Glutamate (R00355, EC 2.6.1.1). Catalysed by aspartate aminotransferase: L0P85_05260, L0P85_12375, L0P85_17930.
